Organism: Rhodovulum steppense. Proteins placed by automatic annotation (unreviewed entries).

Sub-pathway: glutaryl-CoA from L-lysine
Step 6 of 6: dihydrolipoyllysine-residue succinyltransferase (EC 2.3.1.61). Genes: EV216_10141 (A0A4R1Z2Y1)
  N(6)-[(R)-dihydrolipoyl]-L-lysyl-[protein] + succinyl-CoA = N(6)-[(R)-S(8)-succinyldihydrolipoyl]-L-lysyl-[protein] + CoA [RHEA:15213]

Pathway: L-lysine degradation via saccharopine pathway (amino-acid degradation) in Rhodovulum steppense.
